Organism: Asparagus officinalis
Source: MapMan bin assignment (PLAZA 5.0)

Genes assigned to this bin (1):
- evm.TU.AsparagusV1_07.3714.V1.1

MapMan bin: RNA processing > RNA surveillance > exosome complex > EXO9 core complex > component RRP42
Identifier: 16.4.1.1.3
Parent bin: RNA processing > RNA surveillance > exosome complex > EXO9 core complex
